Organism: Yersinia enterocolitica subsp. palearctica Y11. Proteins placed by automatic annotation (unreviewed entries).

Sub-pathway: 1,4-dihydroxy-2-naphthoate from chorismate
Step 1 of 7: isochorismate synthase (EC 5.4.4.2). Genes: menF (Y11_02421, A0A0H3NTL4)
  chorismate = isochorismate [RHEA:18985]
Step 2 of 7: 2-succinyl-5-enolpyruvyl-6-hydroxy-3-cyclohexene-1-carboxylic-acid synthase (EC 2.2.1.9). Genes: menD (Y11_02441, A0A0H3NS33)
  isochorismate + 2-oxoglutarate + H(+) = 5-enolpyruvoyl-6-hydroxy-2-succinyl-cyclohex-3-ene-1-carboxylate + CO2 [RHEA:25593]
Step 3 of 7: 2-succinyl-6-hydroxy-2,4-cyclohexadiene-1-carboxylate synthase (EC 4.2.99.20). Genes: menH (Y11_02451, A0A0H3NWV6)
  5-enolpyruvoyl-6-hydroxy-2-succinyl-cyclohex-3-ene-1-carboxylate = (1R,6R)-6-hydroxy-2-succinyl-cyclohexa-2,4-diene-1-carboxylate + pyruvate [RHEA:25597]
Step 4 of 7: o-succinylbenzoate synthase (EC 4.2.1.113). Genes: menC (Y11_02471, A0A0H3NTK9)
  (1R,6R)-6-hydroxy-2-succinyl-cyclohexa-2,4-diene-1-carboxylate = 2-succinylbenzoate + H2O [RHEA:10196]
Step 6 of 7: 1,4-dihydroxy-2-naphthoyl-CoA synthase (EC 4.1.3.36). Genes: menB (Y11_02461, A0A0H3NSH9)
  2-succinylbenzoyl-CoA + H(+) = 1,4-dihydroxy-2-naphthoyl-CoA + H2O [RHEA:26562]
Step 7 of 7: 1,4-dihydroxy-2-naphthoyl-CoA hydrolase (EC 3.1.2.28). Genes: menI (Y11_08171, A0A0H3NVB2)
  1,4-dihydroxy-2-naphthoyl-CoA + H2O = 1,4-dihydroxy-2-naphthoate + CoA + H(+) [RHEA:26309]

Pathway: 1,4-dihydroxy-2-naphthoate biosynthesis (quinol/quinone metabolism) in Yersinia enterocolitica subsp. palearctica Y11.
